MMR (Mouse-GEM): C5-branched dibasic acid metabolism
Organism: Mus musculus
8 reactions and 3 genes.

reaction | equation | compartment | EC | gene rule | PMID
HMR_8664 | (3S)-citramalyl-CoA ⇌ H2O + itaconyl-CoA | mitochondria | 4.2.1.56 | - | -
HMR_8662 | CoA + GTP + itaconate ⇌ GDP + itaconyl-CoA + Pi | mitochondria | 6.2.1.5 | Sucla2 or Suclg1 or Suclg2 | -
HMR_8663 | ADP + itaconyl-CoA + Pi ⇌ ATP + CoA + itaconate | mitochondria | 6.2.1.5 | Sucla2 or Suclg1 or Suclg2 | -
HMR_8665 | (3S)-citramalyl-CoA ⇌ H2O + mesaconyl-CoA | mitochondria | 4.2.1.56 | - | -
HMR_8667 | ADP + mesaconyl-CoA + Pi ⇌ ATP + CoA + mesaconate | mitochondria | 6.2.1.5 | Sucla2 or Suclg1 or Suclg2 | -
HMR_8668 | CoA + GTP + mesaconate ⇌ GDP + mesaconyl-CoA + Pi | mitochondria | 6.2.1.5 | Sucla2 or Suclg1 or Suclg2 | -
HMR_8669 | H2O + mesaconyl-CoA → acetyl-CoA + pyruvate | mitochondria | - | - | -
HMR_8666 | (3S)-citramalyl-CoA → acetyl-CoA + pyruvate | mitochondria | 4.1.3.25 | - | -